Protein biosynthesis > ribosome biogenesis > small ribosomal subunit (SSU) > SSU proteome > component RPS20
Calamus simplicifolius, MapMan bin assignment (PLAZA 5.0)

Identifier: 17.1.3.1.22
Parent bin: Protein biosynthesis > ribosome biogenesis > small ribosomal subunit (SSU) > SSU proteome

Genes assigned to this bin (4):
CALSI_Maker00022096, CALSI_Maker00027821, CALSI_Maker00035231, CALSI_Maker00045492
